Thiamine biosynthesis in Acidithiobacillus ferrooxidans ATCC 23270

Genome GCF_000021485.1 (Other_Proteobacteria); 6 of 11 orthologous groups present.

- ThiC, 4-amino-2-methyl-5-hydroxymethylpyrimidine (HMP) synthase ThiC (COG0422; EC 4.1.99.17): AFE_RS04440 (WP_180830512.1, 620 aa)
  5-amino-1-(5-phospho-beta-D-ribosyl)imidazole + S-adenosyl-L-methionine = 4-amino-2-methyl-5-(phosphooxymethyl)pyrimidine + CO + 5'-deoxyadenosine + formate + L-methionine + 3 H(+)
- ThiD, Hydroxymethylpyrimidine/phosphomethylpyrimidine kinase (COG0351; EC 2.7.1.49;EC 2.7.4.7): AFE_RS15155 (WP_012537707.1, 277 aa)
  4-amino-5-hydroxymethyl-2-methylpyrimidine + ATP = 4-amino-2-methyl-5-(phosphooxymethyl)pyrimidine + ADP + H(+); 4-amino-2-methyl-5-(phosphooxymethyl)pyrimidine + ATP = 4-amino-2-methyl-5-(diphosphooxymethyl)pyrimidine + ADP
- ThiS, Sulfur carrier protein ThiS (COG2104): AFE_RS03025 (WP_230959330.1, 62 aa)
- ThiE, Thiamine monophosphate synthase (COG0352; EC 2.5.1.3): AFE_RS01055 (WP_012536030.1, 329 aa), AFE_RS15150 (WP_009566482.1, 217 aa)
  (1) 2-[(2R,5Z)-2-carboxy-4-methylthiazol-5(2H)-ylidene]ethyl phosphate + 4-amino-2-methyl-5-(diphosphooxymethyl)pyrimidine + 2 H(+) = thiamine phosphate + CO2 + diphosphate. (2) 2-(2-carboxy-4-methylthiazol-5-yl)ethyl phosphate + 4-amino-2-methyl-5-(diphosphooxymethyl)pyrimidine + 2 H(+) = thiamine phosphate + CO2 + diphosphate. (3) 4-methyl-5-(2-phosphooxyethyl)-thiazole + 4-amino-2-methyl-5-(diphosphooxymethyl)pyrimidine + H(+) = thiamine phosphate + diphosphate
- ThiG, Thiazole synthase ThiGH, ThiG subunit (COG2022; EC 2.8.1.10): AFE_RS03030 (WP_012536257.1, 260 aa)
  [ThiS sulfur-carrier protein]-C-terminal-Gly-aminoethanethioate + 2-iminoacetate + 1-deoxy-D-xylulose 5-phosphate = [ThiS sulfur-carrier protein]-C-terminal Gly-Gly + 2-[(2R,5Z)-2-carboxy-4-methylthiazol-5(2H)-ylidene]ethyl phosphate + 2 H2O + H(+)
- ThiL, Thiamine monophosphate kinase (COG0611; EC 2.7.4.16): AFE_RS04355 (WP_012536443.1, 340 aa)
  thiamine phosphate + ATP = thiamine diphosphate + ADP
Not found in this genome: ThiI (COG0301), ThiH (COG1060), ThiM (COG2145), ThiN (COG1564), ThiR (COG1992)
